Pantothenate/CoA biosynthesis in Conchiformibius steedae DSM 2580

Genome GCF_014054725.1 (Betaproteobacteria); 6 of 13 orthologous groups present.

- PanB, Ketopantoate hydroxymethyltransferase (COG0413; EC 2.1.2.11): H3L98_RS05175 (WP_027021059.1, 263 aa)
- PanD, Aspartate 1-decarboxylase (COG0853; EC 4.1.1.11): H3L98_RS07230 (WP_027021414.1, 127 aa)
- PanC, Pantothenate synthetase (pantoate--beta-alanine ligase, AMP-forming) (COG0414; EC 6.3.2.1): H3L98_RS06170 (WP_027021227.1, 279 aa)
- CoaBC, Phosphopantothenoylcysteine synthetase (COG0452; EC 4.1.1.36;EC 6.3.2.5): H3L98_RS06670 (WP_027021317.1, 394 aa)
- CoaD, Phosphopantetheine adenylyltransferase (COG0669; EC 2.7.7.3): H3L98_RS01525 (WP_027022421.1, 170 aa)
- CoaE, Dephospho-CoA kinase (COG0237; EC 2.7.1.24): H3L98_RS05205 (WP_027021064.1, 201 aa)
Not found in this genome: PanE (COG1893), GadA (COG0076), aPPS (COG1701), CoaA (COG1072), PanK (COG5146), PoK (COG1829), CAB4 (COG1019)
